Pathway: O-Antigen repeat unit biosynthesis - Desulforamulus reducens
KEGG pathway drm00542
Organism: Desulforamulus reducens (Prokaryotes > Bacteria > Clostridia > Desulforamulus)
Derived from the reference map by orthology, which does not show that the pathway is active here.
Class: Metabolism > Glycan biosynthesis and metabolism

O-antigen is a repetitive glycan polymer synthesized as the most variable part in the lipopolysaccharide (LPS) biosynthesis (map00541). Structural diversity of O-antigen repeat units results from genetic diversity as summarized here for completely sequenced Escherichia coli genomes, many of which are for pathogenic strains.

Genes
* Dred_3102: glycosyl transferase, family 4 [K02851; EC 2.7.8.33, 2.7.8.35]
